Organism: Sodalis ligni. Proteins placed by automatic annotation (unreviewed entries).

Sub-pathway: protoheme from protoporphyrin-IX
Step 1 of 1: protoporphyrin ferrochelatase (EC 4.98.1.1); coproporphyrin ferrochelatase (EC 4.99.1.9). Genes: hemH (EZJ58_2205, A0A4R1NBE5)
  heme b + 2 H(+) = protoporphyrin IX + Fe(2+) [RHEA:22584]
  Fe-coproporphyrin III + 2 H(+) = coproporphyrin III + Fe(2+) [RHEA:49572]

Not placed at a step:
Other members. Genes: EZJ58_3236 (A0A4R1NE13)

Pathway: protoheme biosynthesis (porphyrin-containing compound metabolism) in Sodalis ligni.
